# Cytoskeleton > microfilament network > myosin microfilament-based motor protein activities

Organism: Arabidopsis thaliana
Source: MapMan bin assignment (Mercator4 X4, Ensembl Plants 39)

Cytoskeleton > microfilament network > myosin microfilament-based motor protein activities > class XI myosin (13):
- MYA1 (myosin 1)
- MYA2 (myosin 2)
- XI-I (myosin)
- XIA (myosin XI A)
- XIB (myosin XI B)
- XIC (Myosin family protein with Dil domain-containing protein)
- XID (myosin XI D)
- XIE (Myosin family protein with Dil domain-containing protein)
- XIF (myosin-like protein XIF)
- XIG (myosin-like protein XIG)
- XIH (Myosin family protein with Dil domain-containing protein)
- XIJ (P-loop containing nucleoside triphosphate hydrolases superfamily protein)
- XIK (myosin family protein with Dil)

Cytoskeleton > microfilament network > myosin microfilament-based motor protein activities > class VIII myosin (4):
ATM1, ATM2, VIIIA, VIIIB

Cytoskeleton > microfilament network > myosin microfilament-based motor protein activities > MyoB myosin receptor (6):
AT1G74830, AT1G18990, AT1G08800, AT5G16720, AT1G70750, AT2G30690

Cytoskeleton > microfilament network > myosin microfilament-based motor protein activities > MadA myosin adaptor protein (4):
AT5G01970, AT4G02800, AT2G30530, AT1G30050

Cytoskeleton > microfilament network > myosin microfilament-based motor protein activities > MadB myosin adaptor protein (4):
- Phox3 (Octicosapeptide/Phox/Bem1p (PB1) domain-containing protein / tetratricopeptide repeat (TPR)-containing protein)
- Phox4 (Octicosapeptide/Phox/Bem1p (PB1) domain-containing protein / tetratricopeptide repeat (TPR)-containing protein)
- Phox2 (Octicosapeptide/Phox/Bem1p (PB1) domain-containing protein / tetratricopeptide repeat (TPR)-containing protein)
- Phox1 (Octicosapeptide/Phox/Bem1p (PB1) domain-containing protein / tetratricopeptide repeat (TPR)-containing protein)

Identifier: 20.2.4
Parent bin: Cytoskeleton > microfilament network
Child terms with annotated genes: Cytoskeleton > microfilament network > myosin microfilament-based motor protein activities > class XI myosin (13); Cytoskeleton > microfilament network > myosin microfilament-based motor protein activities > class VIII myosin (4); Cytoskeleton > microfilament network > myosin microfilament-based motor protein activities > MyoB myosin receptor (6); Cytoskeleton > microfilament network > myosin microfilament-based motor protein activities > MadA myosin adaptor protein (4); Cytoskeleton > microfilament network > myosin microfilament-based motor protein activities > MadB myosin adaptor protein (4)
